One subsystem of Sporosarcina_sp__MAG_02__testmultiplegenomes_RAST_fbamodel_SEED_model (TheMEMOLab/SalmonMicrobialGenomeAtlas_SMGA), a genome-scale metabolic model of Sporosarcina sp.: 26 reactions and 16 genes.
The model file names no subsystems; reactions are grouped by the subsystem or pathway that their identifiers have in BiGG, VMH, KEGG or MetaCyc, so a group may be only a fragment of its pathway.

- 4 H+ + UroporphyrinogenI → 4 CO2 + CoproporphyrinogenI in the cytosol_0. Uroporphyrinogen I carboxy-lyase (EC 4.1.1.37), encoded by Sporosarcina_sp._MAG_02__testmultiplegenomes.RAST.CDS.1623.
- ATP + H+ + Cob(I)yrinate diamide → Triphosphate + Adenosyl cobyrinate diamide in the cytosol_0. ATP:cob(I)yrinic acid-a,c-diamide Cobeta-adenosyltransferase (EC 2.5.1.17), encoded by Sporosarcina_sp._MAG_02__testmultiplegenomes.RAST.CDS.221.
- 4 H2O + 4 ATP + 4 L-Glutamine + Adenosyl cobyrinate diamide → 4 ADP + 4 Phosphate + 4 L-Glutamate + 4 H+ + Adenosylcobyric acid in the cytosol_0. adenosylcobyric acid synthase (glutamine-hydrolysing) (EC 6.3.5.10), encoded by Sporosarcina_sp._MAG_02__testmultiplegenomes.RAST.CDS.641.
- ATP + (R)-1-Aminopropan-2-yl phosphate + Adenosylcobyric acid → ADP + Phosphate + H+ + Adenosyl cobinamide phosphate in the cytosol_0. adenosylcobyric acid:(R)-1-aminopropan-2-yl phosphate ligase (EC 6.3.1.10), encoded by Sporosarcina_sp._MAG_02__testmultiplegenomes.RAST.CDS.1924.
- GTP + Adenosyl cobinamide phosphate → PPi + H+ + Adenosylcobinamide-GDP in the cytosol_0. Adenosyl cobinamide phosphate guanyltransferase (EC 2.7.7.62), encoded by Sporosarcina_sp._MAG_02__testmultiplegenomes.RAST.CDS.642.
- alpha-Ribazole + Adenosylcobinamide-GDP ⇌ H+ + GMP + Calomide in the cytosol_0. Adenosylcobalamin 5'-phosphate synthase (EC 2.7.8.26), encoded by (Sporosarcina_sp._MAG_02__testmultiplegenomes.RAST.CDS.218 or Sporosarcina_sp._MAG_02__testmultiplegenomes.RAST.CDS.640) or (Sporosarcina_sp._MAG_02__testmultiplegenomes.RAST.CDS.640 or Sporosarcina_sp._MAG_02__testmultiplegenomes.RAST.CDS.218).
- ATP + 1-Aminopropan-2-ol + Adenosylcobyric acid → ADP + Phosphate + H+ + Adenosyl cobinamide in the cytosol_0. adenosylcobyric acid:(R)-1-aminopropan-2-ol ligase (ADP-forming) (EC 6.3.1.10), encoded by Sporosarcina_sp._MAG_02__testmultiplegenomes.RAST.CDS.1924.
- ATP + Adenosyl cobinamide → ADP + H+ + Adenosyl cobinamide phosphate in the cytosol_0. Adenosyl cobinamide kinase (EC 2.7.1.156), encoded by Sporosarcina_sp._MAG_02__testmultiplegenomes.RAST.CDS.642.
- GTP + Adenosyl cobinamide → GDP + H+ + Adenosyl cobinamide phosphate in the cytosol_0. rxn04413 (EC 2.7.1.156), encoded by Sporosarcina_sp._MAG_02__testmultiplegenomes.RAST.CDS.642.
- H+ + L-Threonine phosphate → CO2 + (R)-1-Aminopropan-2-yl phosphate in the cytosol_0. L-threonine-O-3-phosphate carboxy-lyase (EC 4.1.1.81), encoded by Sporosarcina_sp._MAG_02__testmultiplegenomes.RAST.CDS.643.
- 5-Aminolevulinate ⇌ L-Glutamate1-semialdehyde in the cytosol_0. (S)-4-Amino-5-oxopentanoate 4,5-aminomutase (EC 5.4.3.8), encoded by Sporosarcina_sp._MAG_02__testmultiplegenomes.RAST.CDS.2476.
- ATP + H+ + Cobinamide → Triphosphate + Adenosyl cobinamide in the cytosol_0. ATP:cobinamide Cobeta-adenosyltransferase (EC 2.5.1.17), encoded by Sporosarcina_sp._MAG_02__testmultiplegenomes.RAST.CDS.221.
- 3 O2 + 2 ProtoporphyrinogenIX → 6 H2O + 2 Protoporphyrin in the cytosol_0. Protoporphyrinogen-IX:oxygen oxidoreductase (EC 1.3.3.4), encoded by Sporosarcina_sp._MAG_02__testmultiplegenomes.RAST.CDS.117.
- Protoporphyrin + Fe2+ ⇌ Heme + 2 H+ in the cytosol_0. protoheme ferro lyase protoporphyrin forming (EC 4.99.1.1), encoded by Sporosarcina_sp._MAG_02__testmultiplegenomes.RAST.CDS.699.
- H2O + Heme + Farnesyldiphosphate → PPi + H+ + hemeO in the cytosol_0. protoheme IX farnesyltransferase (EC 2.5.1.-), encoded by Sporosarcina_sp._MAG_02__testmultiplegenomes.RAST.CDS.2121.
- 3 O2 + ProtoporphyrinogenIX ⇌ 3 H2O2 + Protoporphyrin in the cytosol_0. protoporphyrinogen oxidase (EC 1.3.3.4), encoded by Sporosarcina_sp._MAG_02__testmultiplegenomes.RAST.CDS.117.
- ATP + Cbl → Calomide + Triphosphate in the cytosol_0. ATP:cob(I)alamin Co-beta-adenosyltransferase (EC 2.5.1.17), encoded by Sporosarcina_sp._MAG_02__testmultiplegenomes.RAST.CDS.221.
- Nicotinate ribonucleotide + Dimethylbenzimidazole ⇌ H+ + Niacin + alpha-Ribazole 5'-phosphate in the cytosol_0. Nicotinate nucleotide dimethylbenzimidazole phospho D ribosyltransferase (EC 2.4.2.21), encoded by Sporosarcina_sp._MAG_02__testmultiplegenomes.RAST.CDS.2122.
- H2O + alpha-Ribazole 5'-phosphate → Phosphate + alpha-Ribazole in the cytosol_0. alpha-ribazole 5-phosphate phosphatase (EC 3.1.3.73), encoded by Sporosarcina_sp._MAG_02__testmultiplegenomes.RAST.CDS.219.
- Precorrin 2 + NAD → NADH + 2 H+ + Sirohydrochlorin in the cytosol_0. S-Adenosyl-L-methionine:uroporphyrin-III C-methyltransferase (EC 1.3.1.76), encoded by unknown gene.
- Co2+ + Sirohydrochlorin ⇌ 2 H+ + Cobalt-precorrin 2 in the cytosol_0. sirohydrochlorin cobalt-lyase (EC 4.99.1.3), encoded by Sporosarcina_sp._MAG_02__testmultiplegenomes.RAST.CDS.905.
- Sirohydrochlorin + Fe2+ → 2 H+ + Siroheme in the cytosol_0. S-Adenosyl-L-methionine:uroporphyrin-III C-methyltransferase (EC 4.99.1.4), encoded by unknown gene.
- 2 5-Aminolevulinate → 2 H2O + H+ + Porphobilinogen in the cytosol_0. 5 aminolevulinate hydro lyase adding 5 aminolevulinate and cyclizing porphobilinogen forming (EC 4.2.1.24), encoded by unknown gene.
- H2O + 4 Porphobilinogen → 4 NH3 + Hydroxymethylbilane in the cytosol_0. porphobilinogen 4 2 carboxyethyl 3 carboxymethylpyrrol 2 ylmethyltransferase hydrolysing (EC 2.5.1.61, 4.3.1.8), encoded by Sporosarcina_sp._MAG_02__testmultiplegenomes.RAST.CDS.2629.
- Hydroxymethylbilane → H2O + UroporphyrinogenIII in the cytosol_0. Hydroxymethylbilane hydro-lyase(cyclizing) (EC 4.2.1.75), encoded by unknown gene.
- 4 H+ + UroporphyrinogenIII → 4 CO2 + CoproporphyrinogenIII in the cytosol_0. Uroporphyrinogen-III carboxy-lyase (EC 4.1.1.37), encoded by Sporosarcina_sp._MAG_02__testmultiplegenomes.RAST.CDS.1623.

Genes: Sporosarcina_sp._MAG_02__testmultiplegenomes.RAST.CDS.699, Sporosarcina_sp._MAG_02__testmultiplegenomes.RAST.CDS.1623, Sporosarcina_sp._MAG_02__testmultiplegenomes.RAST.CDS.1924, Sporosarcina_sp._MAG_02__testmultiplegenomes.RAST.CDS.2629, Sporosarcina_sp._MAG_02__testmultiplegenomes.RAST.CDS.221, Sporosarcina_sp._MAG_02__testmultiplegenomes.RAST.CDS.2121, Sporosarcina_sp._MAG_02__testmultiplegenomes.RAST.CDS.643, Sporosarcina_sp._MAG_02__testmultiplegenomes.RAST.CDS.642, Sporosarcina_sp._MAG_02__testmultiplegenomes.RAST.CDS.2476, Sporosarcina_sp._MAG_02__testmultiplegenomes.RAST.CDS.641, Sporosarcina_sp._MAG_02__testmultiplegenomes.RAST.CDS.905, Sporosarcina_sp._MAG_02__testmultiplegenomes.RAST.CDS.219, Sporosarcina_sp._MAG_02__testmultiplegenomes.RAST.CDS.218, Sporosarcina_sp._MAG_02__testmultiplegenomes.RAST.CDS.640, Sporosarcina_sp._MAG_02__testmultiplegenomes.RAST.CDS.117, Sporosarcina_sp._MAG_02__testmultiplegenomes.RAST.CDS.2122

Subsystem: Porphyrin and chlorophyll metabolism